Organism: Tolypothrix bouteillei VB521301. Proteins placed by automatic annotation (unreviewed entries).

Member: ferredoxin:protochlorophyllide reductase (ATP-dependent) (EC 1.3.7.7). Genes: chlB (DA73_0400038855, A0A0C1R7V4)
  chlorophyllide a + oxidized 2[4Fe-4S]-[ferredoxin] + 2 ADP + 2 phosphate = protochlorophyllide a + reduced 2[4Fe-4S]-[ferredoxin] + 2 ATP + 2 H2O [RHEA:28202]

Pathway: bacteriochlorophyll biosynthesis (porphyrin-containing compound metabolism) in Tolypothrix bouteillei VB521301.
